# Glutathione metabolism - Cryptococcus deneoformans JEC21
KEGG pathway cne00480
Organism: Cryptococcus deneoformans JEC21 (Eukaryotes > Fungi > Basidiomycetes > Tremellomycetes)
The steps and any description are KEGG's general ones. This genome's genes are matched to them by orthology.
Class: Metabolism > Metabolism of other amino acids

Glutathione biosynthesis, glutamate => glutathione (module M00118, partly present)
(1) L-Glutamate => gamma-L-Glutamyl-L-cysteine. ATP + L-Glutamate + L-Cysteine <=> ADP + Orthophosphate + gamma-L-Glutamyl-L-cysteine (R00894, EC 6.3.2.2). Catalysed by glutamate---cysteine ligase catalytic subunit: CNN00350.
(2) gamma-L-Glutamyl-L-cysteine => Glutathione. ATP + gamma-L-Glutamyl-L-cysteine + Glycine <=> ADP + Orthophosphate + Glutathione (R00497, EC 6.3.2.3). Catalysed by glutathione synthase: CNJ00850.

Further reactions
* 5-Oxoproline => L-Glutamate. ATP + 5-Oxoproline + 2 H2O <=> ADP + Orthophosphate + L-Glutamate (R00251, EC 3.5.2.9). Catalysed by 5-oxoprolinase (ATP-hydrolysing): CNC02650, CNE00950, CNE05310.
* NADPH + Glutathione disulfide => NADP+ + Glutathione. 2 Glutathione + NADP+ <=> Glutathione disulfide + NADPH + H+ (R00115, EC 1.8.1.7). Catalysed by glutathione reductase (NADPH): CNE01560.
* Glutathione => Cys-Gly + L-Glutamate. Glutathione + H2O <=> Cys-Gly + L-Glutamate (R00494, EC 3.4.19.13). Catalysed by gamma-glutamyltranspeptidase / glutathione hydrolase: CNC05010, CNG04350; gamma-glutamyltranspeptidase / glutathione hydrolase / leukotriene-C4 hydrolase: CND01560.
* Cys-Gly => Glycine + L-Cysteine. Cys-Gly + H2O <=> L-Cysteine + Glycine (R00899, EC 3.4.13.-). Catalysed by Cys-Gly metallodipeptidase DUG1: CNA01640.
* Glutathione + L-Amino acid => (5-L-Glutamyl)-L-amino acid + Cys-Gly. Glutathione + L-Amino acid <=> Cys-Gly + (5-L-Glutamyl)-L-amino acid (R01262, EC 2.3.2.2). Catalysed by gamma-glutamyltranspeptidase / glutathione hydrolase: CNC05010, CNG04350; gamma-glutamyltranspeptidase / glutathione hydrolase / leukotriene-C4 hydrolase: CND01560.
* RX + Glutathione => R-S-Glutathione. RX + Glutathione <=> Halide + R-S-Glutathione (R03522, EC 2.5.1.18). Catalysed by glutathione S-transferase: CND00620, CNI04380, CNK02140, CNM02380; glutathione dehydrogenase/transferase: CNK02300, CNK02340.
* R-S-Glutathione => R-S-Cysteinylglycine + L-Glutamate. R-S-Glutathione + H2O <=> R-S-Cysteinylglycine + L-Glutamate (R03916, EC 2.3.2.2). Catalysed by gamma-glutamyltranspeptidase / glutathione hydrolase: CNC05010, CNG04350; gamma-glutamyltranspeptidase / glutathione hydrolase / leukotriene-C4 hydrolase: CND01560.
* R-S-Cysteinylglycine => S-Substituted L-cysteine + Glycine. R-S-Cysteinylglycine + H2O <=> S-Substituted L-cysteine + Glycine (R04951, EC 3.4.13.-). Catalysed by Cys-Gly metallodipeptidase DUG1: CNA01640.
* Glutathione <=> Cys-Gly + 5-Oxoproline (R11861, EC 4.3.2.7). Catalysed by glutathione-specific gamma-glutamylcyclotransferase: CNC06790.
* Glutathione => Glutathione disulfide. 2 Glutathione + ROOH <=> Glutathione disulfide + H2O + ROH (R12578, EC 1.11.1.27). Catalysed by glutaredoxin/glutathione-dependent peroxiredoxin: CNK00130.
* Tryparedoxin => Tryparedoxin disulfide. 2'-Deoxyribonucleoside diphosphate + Tryparedoxin disulfide + H2O <=> Ribonucleoside diphosphate + Tryparedoxin (R08363, EC 1.17.4.1). Catalysed by ribonucleoside-diphosphate reductase subunit M1: CNE03330; ribonucleoside-diphosphate reductase subunit M2: CNK01530, CNK02580.
* Trypanothione => Trypanothione disulfide. 2'-Deoxyribonucleoside diphosphate + Trypanothione disulfide + H2O <=> Ribonucleoside diphosphate + Trypanothione (R08364, EC 1.17.4.1). Catalysed by ribonucleoside-diphosphate reductase subunit M1: CNE03330; ribonucleoside-diphosphate reductase subunit M2: CNK01530, CNK02580.
* NADP+ => NADPH. Isocitrate + NADP+ <=> 2-Oxoglutarate + CO2 + NADPH + H+ (R00267, EC 1.1.1.42). Catalysed by isocitrate dehydrogenase: CNB04090.
* NADP+ => NADPH. 6-Phospho-D-gluconate + NADP+ <=> D-Ribulose 5-phosphate + CO2 + NADPH + H+ (R01528, EC 1.1.1.44). Catalysed by 6-phosphogluconate dehydrogenase: CNK01050.
* NADP+ => NADPH. beta-D-Glucose 6-phosphate + NADP+ <=> D-Glucono-1,5-lactone 6-phosphate + NADPH + H+ (R02736, EC 1.1.1.363, 1.1.1.49). Catalysed by glucose-6-phosphate 1-dehydrogenase: CNG03280.
* L-Ornithine => Putrescine. L-Ornithine <=> Putrescine + CO2 (R00670, EC 4.1.1.17). Catalysed by ornithine decarboxylase: CNC04890.
* Putrescine => Spermidine. S-Adenosylmethioninamine + Putrescine <=> 5'-Methylthioadenosine + Spermidine (R01920, EC 2.5.1.16). Catalysed by spermidine synthase / saccharopine dehydrogenase (NADP+, L-glutamate-forming): CNG01150.
* Cadaverine => Aminopropylcadaverine. S-Adenosylmethioninamine + Cadaverine <=> 5'-Methylthioadenosine + Aminopropylcadaverine (R08359, EC 2.5.1.16). Catalysed by spermidine synthase / saccharopine dehydrogenase (NADP+, L-glutamate-forming): CNG01150.

Compounds on the reference map, across all species
NADPH; NADP+; Acetyl-CoA; L-Glutamate; Glycine; Glutathione; Ascorbate; L-Ornithine; L-Cysteine; Glutathione disulfide; Putrescine; L-Amino acid; Spermidine; gamma-L-Glutamyl-L-cysteine; Spermine; RX; Cys-Gly; Cadaverine; 5-Oxoproline; Trypanothione; R-S-Glutathione; Trypanothione disulfide; Bis-gamma-glutamylcystine; (5-L-Glutamyl)-L-amino acid; Dehydroascorbate; S-Substituted L-cysteine; S-Substituted N-acetyl-L-cysteine; R-S-Cysteinylglycine; Glutathionylspermidine; Glutathionylspermine; Bis(glutathionyl)spermine; Bis(glutathionyl)spermine disulfide; Aminopropylcadaverine; Glutathionylaminopropylcadaverine; Homotrypanothione; Homotrypanothione disulfide; Tryparedoxin; Tryparedoxin disulfide

Related pathways
* Arginine biosynthesis; Alanine, aspartate and glutamate metabolism; Cysteine and methionine metabolism; Taurine and hypotaurine metabolism; Cyanoamino acid metabolism
